Gut microbiome atlas model msp_0766: alpha-Linolenic acid metabolism
Organism: unclassified Oscillibacter (metagenomic species pangenome msp_0766)
3 reactions.
The model file names no subsystems; reactions are grouped by the subsystem or pathway that their identifiers have in BiGG, VMH, KEGG or MetaCyc, so a group may be only a fragment of its pathway.

reaction | equation | compartment | EC | gene rule | PMID
rxn07679 | H2O + trans-2-Enoyl-OPC8-CoA → 3-Hydroxy-OPC8-CoA | cytosol | 4.2.1.17, 4.2.1.74 | - | -
rxn07683 | H2O + trans-2-Enoyl-OPC6-CoA → 3-Hydroxy-OPC6-CoA | cytosol | 4.2.1.17, 4.2.1.74 | - | -
rxn07687 | H2O + trans-2-Enoyl-OPC4-CoA → 3-Hydroxy-OPC4-CoA | cytosol | 4.2.1.17, 4.2.1.74 | - | -